Organism: Pseudochrobactrum asaccharolyticum. Proteins placed by automatic annotation (unreviewed entries).

Sub-pathway: alpha-ribazole from 5,6-dimethylbenzimidazole
Step 1 of 2: nicotinate-nucleotide--dimethylbenzimidazole phosphoribosyltransferase (EC 2.4.2.21). Genes: DFR47_104501 (A0A366DYH7)
  5,6-dimethylbenzimidazole + nicotinate beta-D-ribonucleotide = alpha-ribazole 5'-phosphate + nicotinate + H(+) [RHEA:11196]

Pathway: alpha-ribazole biosynthesis (nucleoside biosynthesis) in Pseudochrobactrum asaccharolyticum.
